Pathway: Carbon fixation pathways in prokaryotes - Adhaeretor mobilis
KEGG pathway amob00720
Organism: Adhaeretor mobilis (Prokaryotes > Bacteria > Planctomycetota > Adhaeretor)
Genes are placed on KEGG's reference pathway by orthology. The organism may not use every step.
Class: Metabolism > Energy metabolism

Carbon fixation is an important pathway for autotrophs living in various environments. Plants and cyanobacteria fix CO2 as organic compounds using solar energy mainly by the reductive pentose phosphate cycle (also called Calvin cycle, Calvin-Benson cycle, or Calvin-Benson-Bassham cycle). There are, at least, five additional carbon fixation pathways known to exist in autotrophic bacteria and archaea, which differ in reducing compounds, energy source, and oxygen sensitivity of enzymes. (i) The reductive citric acid cycle (Arnon-Buchanan cycle) is found in microaerophiles and anaerobes, such as green sulfur bacteria. In one complete turn of this cycle, four molecules of CO2 are fixed by the enzymes that are sensitive to oxygen, resulting in the production of one molecule of oxaloacetate, which is itself an intermediate of the cycle. (ii) The reductive acetyl-CoA pathway (Wood-Ljungdahl pathway) is found in strictly anaerobic bacteria and archaea (Proteobacteria, Planctomycetes, Spirochaetes, and Euryarchaeota), some of which are methane-forming. A bifunctional enzyme, carbon monoxide dehydrogenase/acetyl-CoA synthase, catalyzes the reactions from CO2 to CO and from CO2 to a methyl group, and then to generate acetyl-CoA. (iii) The 3-hydroxypropionate bicycle is found in some green non-sulphur bacteria of the family Chloroflexaceae. In one complete turn of this bicycle, three molecules of bicarbonate are converted into one molecule of pyruvate. In addition, this bicycle provides the secondary benefit of useful intermediates for biosynthesis: acetyl-CoA, glyoxylate, and succinyl-CoA. (iv) The hydroxypropionate-hydroxybutyrate cycle is found in aerobic Crenarchaeota, Acidianus, Metallosphaera, and Sulfolobales. Some of the intermediates and the carboxylation reactions are the same as in the 3-hydroxypropionate bicycle. One complete turn of this cycle generates two molecules of acetyl-CoA, one of which is reutilized in the the cycle and the other is removed for cell material biosynthesis. (v) The dicarboxylate-hydroxybutyrate cycle was named after its intermediates: succinate (a kind of dicarboxylate) and hydroxybutyrate. This cycle has been found only in Ignicoccus hospitals, a strictly anaerobic hyperthermophilic archaea. Recent genome study suggests that this cycle may exist in Desulfurococcales (to which Ignicoccus belongs) and Thermoproteales (a taxon close to the origin of archaea). The first half of the cycle, from acetyl-CoA to succinate-CoA, corresponds to the reductive citric acid cycle and the latter half of the cycle, from succinate-CoA to two molecules of acetyl-CoA, corresponds to the hydroxypropionate-hydroxybutyrate cycle.

Reductive citrate cycle (Arnon-Buchanan cycle) (module M00173, partly present)
1) Acetyl-CoA => Pyruvate. 2 Reduced ferredoxin + Acetyl-CoA + CO2 + 2 H+ <=> 2 Oxidized ferredoxin + Pyruvate + CoA (R01196, EC 1.2.7.11). Catalysed by 2-oxoglutarate/2-oxoacid ferredoxin oxidoreductase subunit alpha: korA (HG15A2_05940); 2-oxoglutarate/2-oxoacid ferredoxin oxidoreductase subunit beta: korB (HG15A2_05930).
2) Pyruvate => Phosphoenolpyruvate. ATP + Pyruvate + Orthophosphate <=> AMP + Phosphoenolpyruvate + Diphosphate (R00206, EC 2.7.9.1). Catalysed by pyruvate, orthophosphate dikinase: ppdK (HG15A2_10940).
3) Phosphoenolpyruvate => Oxaloacetate. Orthophosphate + Oxaloacetate <=> H2O + Phosphoenolpyruvate + CO2 (R00345, EC 4.1.1.31). Catalysed by phosphoenolpyruvate carboxylase: ppc (HG15A2_46660).
Alternative to steps 2-3: Pyruvate => Oxaloacetate. ATP + Pyruvate + HCO3- <=> ADP + Orthophosphate + Oxaloacetate (R00344, EC 6.4.1.1). Catalysed by pyruvate carboxylase: cfiB (HG15A2_04810).
4) Oxaloacetate => (S)-Malate. (S)-Malate + NAD+ <=> Oxaloacetate + NADH + H+ (R00342, EC 1.1.1.37). Catalysed by malate dehydrogenase: mdh (HG15A2_33980).
5) (S)-Malate <=> Fumarate. (S)-Malate <=> Fumarate + H2O (R01082, EC 4.2.1.2). Catalysed by fumarate hydratase, class II: fumC (HG15A2_02410).
6) Fumarate <=> Succinate. Quinone + Succinate <=> Hydroquinone + Fumarate (R02164, EC 1.3.5.1). Catalysed by succinate dehydrogenase flavoprotein subunit: frdA (HG15A2_03840); succinate dehydrogenase iron-sulfur subunit: frdB (HG15A2_02360); succinate dehydrogenase cytochrome b subunit: sdhC (HG15A2_03850).
7) Succinate => Succinyl-CoA. ATP + Succinate + CoA <=> ADP + Orthophosphate + Succinyl-CoA (R00405, EC 6.2.1.5). Catalysed by succinyl-CoA synthetase alpha subunit: sucD (HG15A2_23080); succinyl-CoA synthetase beta subunit: sucC (HG15A2_23070).
8) Succinyl-CoA => 2-Oxoglutarate. 2 Reduced ferredoxin + Succinyl-CoA + CO2 + 2 H+ <=> 2 Oxidized ferredoxin + 2-Oxoglutarate + CoA (R01197, EC 1.2.7.11, 1.2.7.3). Catalysed by 2-oxoglutarate/2-oxoacid ferredoxin oxidoreductase subunit alpha: korA; 2-oxoglutarate/2-oxoacid ferredoxin oxidoreductase subunit beta: korB.
9) 2-Oxoglutarate => Isocitrate. Isocitrate + NADP+ <=> 2-Oxoglutarate + CO2 + NADPH + H+ (R00267, EC 1.1.1.42). Catalysed by isocitrate dehydrogenase: icd_1 (HG15A2_17090).
10) Isocitrate => cis-Aconitate. Isocitrate <=> cis-Aconitate + H2O (R01900, EC 4.2.1.3). Catalysed by aconitate hydratase: acn (HG15A2_36210).
11) cis-Aconitate => Citrate. Citrate <=> cis-Aconitate + H2O (R01325, EC 4.2.1.3). Catalysed by aconitate hydratase: acn.
12) Citrate => (3S)-Citryl-CoA. Reaction R01322. No gene is listed for this step.
13) (3S)-Citryl-CoA => Oxaloacetate + Acetyl-CoA. Reaction R00354. No gene is listed for this step.

Further reactions
Acetyl-CoA => Malonyl-CoA. ATP + Acetyl-CoA + HCO3- <=> ADP + Orthophosphate + Malonyl-CoA (R00742, EC 6.4.1.2). Catalysed by acetyl-CoA carboxylase, biotin carboxylase subunit: accC (HG15A2_32000); acetyl-CoA carboxylase carboxyl transferase subunit alpha: accA (HG15A2_38850); acetyl-CoA carboxylase carboxyl transferase subunit beta: accD (HG15A2_07170); acetyl-CoA carboxylase biotin carboxyl carrier protein: accB (HG15A2_31990).
10-Formyltetrahydrofolate => 5,10-Methenyltetrahydrofolate. 5,10-Methenyltetrahydrofolate + H2O <=> 10-Formyltetrahydrofolate + H+ (R01655, EC 3.5.4.9). Catalysed by methylenetetrahydrofolate dehydrogenase (NADP+) / methenyltetrahydrofolate cyclohydrolase: folD (HG15A2_06070).
5,10-Methenyltetrahydrofolate => 5,10-Methylenetetrahydrofolate. 5,10-Methylenetetrahydrofolate + NADP+ <=> 5,10-Methenyltetrahydrofolate + NADPH (R01220, EC 1.5.1.5). Catalysed by methylenetetrahydrofolate dehydrogenase (NADP+) / methenyltetrahydrofolate cyclohydrolase: folD.
5,10-Methylenetetrahydrofolate => 5-Methyltetrahydrofolate. 5-Methyltetrahydrofolate + NAD+ <=> 5,10-Methylenetetrahydrofolate + NADH + H+ (R07168, EC 1.5.1.54). Catalysed by methylenetetrahydrofolate reductase (NADH): metF (HG15A2_46020).
Acetate => Acetyl-CoA. ATP + Acetate + CoA <=> AMP + Diphosphate + Acetyl-CoA (R00235, EC 6.2.1.1). Catalysed by acetyl-CoA synthetase: acsA (HG15A2_11930).

Compounds on the reference map, across all species
CO2; Pyruvate; Acetyl-CoA; 2-Oxoglutarate; Acetate; Oxaloacetate; Succinate; Glyoxylate; Formate; Phosphoenolpyruvate; Malonyl-CoA; Succinyl-CoA; Propanoyl-CoA; Tetrahydrofolate; Fumarate; 5,10-Methylenetetrahydrofolate; (S)-Malate; Citrate; 3-Oxopropanoate; Acetyl phosphate; Succinate semialdehyde; 10-Formyltetrahydrofolate; CO; HCO3-; Isocitrate; Acetoacetyl-CoA; cis-Aconitate; 5-Methyltetrahydrofolate; 5,10-Methenyltetrahydrofolate; (3S)-Citryl-CoA; (S)-Methylmalonyl-CoA; Crotonoyl-CoA; Propenoyl-CoA; 4-Hydroxybutanoic acid; (3S)-Citramalyl-CoA; 3-Hydroxypropanoate; (S)-3-Hydroxybutanoyl-CoA; (R)-Methylmalonyl-CoA; L-Malyl-CoA; 3-Hydroxypropionyl-CoA; L-erythro-3-Methylmalyl-CoA; 2-Methylfumaryl-CoA; 4-Hydroxybutyryl-CoA; 3-Methylfumaryl-CoA

Related pathways
Carbon fixation by Calvin cycle
